EMBL GEMs Virgibacillus siamensis Marseille P2607: Methionine Metabolism
Organism: Virgibacillus siamensis Marseille P2607
18 reactions and 12 genes.
The model file names no subsystems; reactions are grouped by the subsystem or pathway that their identifiers have in BiGG, VMH, KEGG or MetaCyc, so a group may be only a fragment of its pathway.

reaction | equation | compartment | EC | gene rule | PMID
Homoserine O trans acetylase | Acetyl-CoA + L-Homoserine ⇌ CoA + O Acetyl L homoserine | cytosol | 2.3.1.31 | WP_077326389.1 or WP_077328219.1 or WP_077329430.1 | -
O acetylhomoserine  thiol  lyase | Hydrogen sulfide + O Acetyl L homoserine → Acetate + H+ + L-Homocysteine | cytosol | 2.5.1.49 | WP_077329430.1 | -
Cystathionine beta synthase | L-Homocysteine + L-Serine → L-Cystathionine + H2O | cytosol | 4.2.1.22 | WP_077324951.1 | -
Cystathionine g lyase | L-Cystathionine + H2O → 2-Oxobutanoate + L-Cysteine + Ammonium | cytosol | 4.4.1.1 | WP_077329428.1 | -
O-succinylhomoserine lyase (L-cysteine) | L-Cysteine + O-Succinyl-L-homoserine → L-Cystathionine + H+ + Succinate | cytosol | 2.5.1.48 | WP_077329430.1 | -
Cystathionine b-lyase | L-Cystathionine + H2O → L-Homocysteine + Ammonium + Pyruvate | cytosol | 4.4.1.8 | WP_077329022.1 | -
Homocysteine S-methyltransferase | S-Adenosyl-L-methionine + L-Homocysteine → S-Adenosyl-L-homocysteine + H+ + L-Methionine | cytosol | 2.1.1.10 | WP_077324643.1 | -
S-adenosylhomocysteine nucleosidase | S-Adenosyl-L-homocysteine + H2O → Adenine + S-Ribosyl-L-homocysteine | cytosol | 3.2.2.9 | WP_077327124.1 | -
S-ribosylhomocysteine cleavage enzyme | S-Ribosyl-L-homocysteine → 4,5-dihydroxy-2,3-pentanedione + L-Homocysteine | cytosol | 4.4.1.21 | WP_077324950.1 | -
4,5-dihydroxy-2,3-pentanedione cyclization (spontaneous) | 4,5-dihydroxy-2,3-pentanedione → (2R,4S)-2-methyl-2,4-dihydroxydihydrofuran-3-one | cytosol | - | none (spontaneous) | -
(2R,4S)-2-methyl-2,3,3,4-tetrahydroxytetrahydrofuran synthesis (spontaneous) | H2O + (2R,4S)-2-methyl-2,4-dihydroxydihydrofuran-3-one → (2R,4S)-2-methyl-2,3,3,4-tetrahydroxytetrahydrofuran | cytosol | - | none (spontaneous) | -
Methionine synthase | 5-Methyltetrahydrofolate + L-Homocysteine → H+ + L-Methionine + 5,6,7,8-Tetrahydrofolate | cytosol | 2.1.1.13 | WP_077324643.1 or (WP_077324643.1 and WP_077324656.1) | -
Methionine adenosyltransferase | ATP + H2O + L-Methionine → S-Adenosyl-L-methionine + Phosphate + Diphosphate | cytosol | 2.5.1.6 | WP_077327643.1 | -
Methionine g lyase | H2O + L-Methionine → 2-Oxobutanoate + Ammonium + Methanethiol | cytosol | 4.4.1.11 | WP_077329428.1 | -
Homoserine O-succinyltransferase | L-Homoserine + Succinyl-CoA → CoA + O-Succinyl-L-homoserine | cytosol | 2.3.1.46 | WP_077328219.1 | -
O succinylhomoserine lyase  H2S | Hydrogen sulfide + O-Succinyl-L-homoserine → L-Homocysteine + Succinate | cytosol | 2.5.1.-, 2.5.1.48 | WP_077324644.1 | -
O-succinylhomoserine lyase (H2S) | Hydrogen sulfide + O-Succinyl-L-homoserine → H+ + L-Homocysteine + Succinate | cytosol | 2.5.1.48 | WP_077329430.1 | -
O succinylhomoserine lyase  elimination   reversible | H2O + O-Succinyl-L-homoserine → 2-Oxobutanoate + H+ + Ammonium + Succinate | cytosol | 4.2.99.9 | WP_077324644.1 | -